Ligand: ANGPT2
Organism: Pan troglodytes

Receptors in cell-cell communication lists:
- ITGA5: listed by ConnectomeDB2025; inferred from the human pair; PMID 16424009
- ITGAV: listed by ConnectomeDB2025; inferred from the human pair; PMID 16424009
- ITGB1: listed by ConnectomeDB2025; inferred from the human pair; PMID 16424009, 25635707
- TEK: listed by ConnectomeDB2025; inferred from the human pair; PMID 9204896, 9723709